Glycerol degradation via glycerol kinase pathway in Saimiri boliviensis boliviensis

Class: Polyol metabolism. Proteins placed by automatic annotation (unreviewed entries).

Sub-pathway: sn-glycerol 3-phosphate from glycerol
Step 1 of 1: glycerol kinase (EC 2.7.1.30). Genes: ENSSBOG00000010917.1 (A0A2K6S3X9)
  glycerol + ATP = sn-glycerol 3-phosphate + ADP + H(+) [RHEA:21644]

Not placed at a step:
Other members. Genes: ENSSBOG00000008809.1 (A0A2K6S2T2), ENSSBOG00000031208.1 (A0A2K6UFF1)
